Protein translocation > mitochondrion > outer mitochondrion membrane TOM translocation system
Ceratophyllum demersum, MapMan bin assignment (PLAZA 5.0)

Identifier: 23.2.1
Parent bin: Protein translocation > mitochondrion
Child terms with annotated genes: Protein translocation > mitochondrion > outer mitochondrion membrane TOM translocation system > component Tom22 (3); Protein translocation > mitochondrion > outer mitochondrion membrane TOM translocation system > component Tom20 (4); Protein translocation > mitochondrion > outer mitochondrion membrane TOM translocation system > component Tom40 (2)

Protein translocation > mitochondrion > outer mitochondrion membrane TOM translocation system > component Tom22 (3):
- CDE02G3003
- CDE01G0063
- CDE08G0388

Protein translocation > mitochondrion > outer mitochondrion membrane TOM translocation system > component Tom20 (4):
- CDE02G0476
- CDE08G0015
- CDE02G2537
- CDE02G2356

Protein translocation > mitochondrion > outer mitochondrion membrane TOM translocation system > component Tom40 (2):
CDE02G2561 CDE04G2801
